# Predicted complex CAMSAP1-DAZAP1-DNAL1-HAGH and others
Organism: Homo sapiens
Complex Portal accession: CPX-18697

Components:
NCKAP5 (Nck-associated protein 5, UniProt O14513)
KIF3C (Kinesin-like protein KIF3C, UniProt O14782)
KIF3B (Kinesin-like protein KIF3B, UniProt O15066)
HAGH (Hydroxyacylglutathione hydrolase, mitochondrial, UniProt Q16775)
DNAL1 (Dynein axonemal light chain 1, UniProt Q4LDG9)
CAMSAP1 (Calmodulin-regulated spectrin-associated protein 1, UniProt Q5T5Y3)
LYG1 (Lysozyme g-like protein 1, UniProt Q8N1E2)
KIFAP3 (Kinesin-associated protein 3, UniProt Q92845)
DAZAP1 (DAZ-associated protein 1, UniProt Q96EP5)
NCKAP5L (Nck-associated protein 5-like, UniProt Q9HCH0)
KIF3A (Kinesin-like protein KIF3A, UniProt Q9Y496)
MFHAS1 (Malignant fibrous histiocytoma-amplified sequence 1, UniProt Q9Y4C4)

hu.MAP: huMAP3_13393.1
Evidence: machine learning method evidence used in automatic assertion (ECO:0008004)